EMBL GEMs Thalassolituus oleivorans MIL 1: Alanine and Aspartate Metabolism
Organism: Thalassolituus oleivorans MIL 1
7 reactions and 9 genes.
The model file names no subsystems; reactions are grouped by the subsystem or pathway that their identifiers have in BiGG, VMH, KEGG or MetaCyc, so a group may be only a fragment of its pathway.

reaction | equation | compartment | EC | gene rule | PMID
Alanine racemase | L-Alanine ⇌ D-Alanine | cytosol | 5.1.1.1 | WP_015488407.1 | -
L-alanine transaminase | 2-Oxoglutarate + L-Alanine ⇌ L-Glutamate + Pyruvate | cytosol | 2.6.1.2 | WP_015485232.1 or WP_015487080.1 or WP_015487526.1 or WP_015488101.1 | -
Aspartate transaminase | 2-Oxoglutarate + L-Aspartate ⇌ L-Glutamate + Oxaloacetate | cytosol | 2.6.1.1 | WP_015487378.1 or WP_015488101.1 | -
Aspartate semialdehyde dehydrogenase  irreversible | 4-Phospho-L-aspartate + H+ + NADPH → L-Aspartate 4-semialdehyde + NADP+ + Phosphate | cytosol | 1.2.1.11 | WP_015486688.1 | -
L-asparaginase | L-Asparagine + H2O → L-Aspartate + Ammonium | cytosol | 3.5.1.38 | WP_015486238.1 | -
L-aspartate oxidase | L-Aspartate + H2O + O2 → Hydrogen peroxide + Ammonium + Oxaloacetate | cytosol | 1.4.3.2 | WP_015486086.1 | -
L-asparaginase | L-Asparagine + H2O → L-Aspartate + Ammonium | periplasm | 3.5.1.38 | WP_015486238.1 | -

Genes: WP_015488407.1, WP_015485232.1, WP_015487080.1, WP_015487526.1, WP_015488101.1, WP_015486688.1, WP_015486238.1, WP_015486086.1, WP_015487378.1